Organism: Salix purpurea
Source: PlantRegMap
Method: promoter motif matches that lie in conserved elements or pass the FunTFBS conservation filter

Targets with a functional binding site (FunTFBS) (61):
SapurV1A.0550s0170, SapurV1A.0006s0850, SapurV1A.0550s0160, SapurV1A.0044s0640, SapurV1A.4234s0010, SapurV1A.0795s0080, SapurV1A.0623s0120, SapurV1A.1610s0080, SapurV1A.0026s0360, SapurV1A.0208s0130, SapurV1A.0351s0110, SapurV1A.0192s0180, SapurV1A.0057s0390, SapurV1A.0158s0180, SapurV1A.0013s0770, SapurV1A.2740s0020, SapurV1A.0397s0120, SapurV1A.0174s0290, SapurV1A.0006s1210, SapurV1A.0862s0250, SapurV1A.0564s0080, SapurV1A.0864s0080, SapurV1A.2345s0030, SapurV1A.0021s0270, SapurV1A.0061s0560,
SapurV1A.0015s0050, SapurV1A.0046s0400, SapurV1A.0615s0200, SapurV1A.0145s0490, SapurV1A.1071s0060, SapurV1A.0389s0070, SapurV1A.0754s0130, SapurV1A.0067s0530, SapurV1A.0163s0080, SapurV1A.0825s0160, SapurV1A.0140s0210, SapurV1A.1153s0050, SapurV1A.5416s0010, SapurV1A.2543s0020, SapurV1A.0963s0090, SapurV1A.0250s0080, SapurV1A.0305s0120, SapurV1A.1120s0020, SapurV1A.0067s0520, SapurV1A.0985s0080, SapurV1A.0561s0100, SapurV1A.0228s0310, SapurV1A.0080s0290, SapurV1A.3345s0010, SapurV1A.1471s0010,
SapurV1A.1245s0050, SapurV1A.0051s0480, SapurV1A.0010s0230, SapurV1A.0543s0130, SapurV1A.0206s0180, SapurV1A.0406s0040, SapurV1A.0942s0080, SapurV1A.0134s0280, SapurV1A.0080s0040, SapurV1A.0001s2380, SapurV1A.0107s0300

Targets with a motif in a conserved element (95):
SapurV1A.0909s0090, SapurV1A.0149s0020, SapurV1A.0083s0410, SapurV1A.0893s0070, SapurV1A.0085s0560, SapurV1A.0161s0230, SapurV1A.0710s0120, SapurV1A.1065s0010, SapurV1A.0389s0330, SapurV1A.0370s0020, SapurV1A.1579s0030, SapurV1A.0524s0180, SapurV1A.0752s0030, SapurV1A.0001s2050, SapurV1A.0463s0060, SapurV1A.0021s0530, SapurV1A.0779s0020, SapurV1A.1134s0020, SapurV1A.0889s0050, SapurV1A.0264s0010, SapurV1A.0094s0610, SapurV1A.0458s0070, SapurV1A.0262s0370, SapurV1A.0812s0070, SapurV1A.1665s0010,
SapurV1A.0296s0160, SapurV1A.3357s0030, SapurV1A.0214s0060, SapurV1A.1061s0060, SapurV1A.0580s0090, SapurV1A.0684s0130, SapurV1A.0845s0150, SapurV1A.0161s0210, SapurV1A.0717s0070, SapurV1A.0218s0030, SapurV1A.0860s0140, SapurV1A.0018s0810, SapurV1A.0711s0090, SapurV1A.0003s0450, SapurV1A.0037s0530, SapurV1A.0348s0260, SapurV1A.0729s0070, SapurV1A.0163s0040, SapurV1A.1977s0020, SapurV1A.0621s0050, SapurV1A.0334s0040, SapurV1A.0060s0610, SapurV1A.0015s1020, SapurV1A.0009s0390, SapurV1A.0351s0060,
SapurV1A.0436s0200, SapurV1A.0030s0250, SapurV1A.0042s0180, SapurV1A.0147s0490, SapurV1A.2272s0020, SapurV1A.1030s0130, SapurV1A.0036s0950, SapurV1A.0184s0220, SapurV1A.0162s0310, SapurV1A.1234s0020, SapurV1A.0460s0050, SapurV1A.0756s0020, SapurV1A.0987s0020, SapurV1A.0041s0400, SapurV1A.1387s0030, SapurV1A.0521s0060, SapurV1A.0029s0490, SapurV1A.0926s0030, SapurV1A.0024s0790, SapurV1A.0670s0150, SapurV1A.0717s0080, SapurV1A.0472s0120, SapurV1A.0196s0150, SapurV1A.0075s0040, SapurV1A.0233s0370,
SapurV1A.0721s0010, SapurV1A.0052s0110, SapurV1A.1386s0020, SapurV1A.3307s0010, SapurV1A.0456s0180, SapurV1A.0031s0240, SapurV1A.0008s1110, SapurV1A.0017s0520, SapurV1A.0010s0650, SapurV1A.0521s0050, SapurV1A.0432s0100, SapurV1A.0125s0150, SapurV1A.0082s0330, SapurV1A.0289s0030, SapurV1A.0605s0050, SapurV1A.0019s0280, SapurV1A.0128s0340, SapurV1A.0990s0010, SapurV1A.0078s0250, SapurV1A.0282s0070

Regulon: SapurV1A.0001s0490 targets
